S-adenosyl-L-methionine biosynthesis in Kingella denitrificans ATCC 33394

Class: Amino-acid biosynthesis. Proteins placed by automatic annotation (unreviewed entries).

Sub-pathway: S-adenosyl-L-methionine from L-methionine
Step 1 of 1: methionine adenosyltransferase (EC 2.5.1.6). Genes: metK (HMPREF9098_0552, F0EXG8)
  L-methionine + ATP + H2O = S-adenosyl-L-methionine + phosphate + diphosphate [RHEA:21080]
